Pyridoxal 5'-phosphate biosynthesis in Bipolaris oryzae ATCC 44560

Class: Cofactor biosynthesis. Proteins placed by automatic annotation (unreviewed entries).

Member: pyridoxal 5'-phosphate synthase (glutamine hydrolyzing) (EC 4.3.3.6). Genes: COCMIDRAFT_28574 (W6YTV8)
  aldehydo-D-ribose 5-phosphate + D-glyceraldehyde 3-phosphate + L-glutamine = pyridoxal 5'-phosphate + L-glutamate + phosphate + 3 H2O + H(+) [RHEA:31507]
